Organism: Marchantia polymorpha
Source: MapMan bin assignment (MapMan store resource 538)

Ceramide biosynthesis (9):
mapoly0001s0204, mapoly0005s0172, mapoly0006s0093, mapoly0025s0004, mapoly0075s0026, mapoly0079s0003, mapoly0083s0054, mapoly0119s0040, mapoly0154s0016

Desaturation (2):
mapoly0006s0074, mapoly0068s0037

Complex biosynthesis (8):
mapoly0001s0350 mapoly0070s0052 mapoly0006s0046 mapoly0056s0104 mapoly0086s0063 mapoly0082s0037 mapoly0009s0041 mapoly0028s0041

Transport (3):
mapoly0109s0041, mapoly0002s0185, mapoly0022s0179

Phosphorylation (6):
mapoly0012s0022, mapoly0023s0042, mapoly0032s0128, mapoly0047s0043, mapoly0064s0066, mapoly0139s0005

Homeostasis (3):
mapoly0026s0076, mapoly0044s0112, mapoly0120s0007

MapMan bin: Lipid metabolism > sphingolipid metabolism
Identifier: 5.4
Parent bin: Lipid metabolism
Child terms with annotated genes: Lipid metabolism > sphingolipid metabolism > ceramide biosynthesis (9); Lipid metabolism > sphingolipid metabolism > sphingolipid desaturation (2); Lipid metabolism > sphingolipid metabolism > complex sphingolipid biosynthesis (8); Lipid metabolism > sphingolipid metabolism > sphingolipid transport (3); Lipid metabolism > sphingolipid metabolism > sphingolipid phosphorylation (6); Lipid metabolism > sphingolipid metabolism > sphingolipid homeostasis (3)
